L-histidine degradation into L-glutamate in Pseudomonas spelaei

Class: Amino-acid degradation. Proteins placed by automatic annotation (unreviewed entries).

Sub-pathway: N-formimidoyl-L-glutamate from L-histidine
Step 1 of 3: histidine ammonia-lyase (EC 4.3.1.3). Genes: hutH (GNF76_09580, A0A6I3W371), hutH (GNF76_09575, A0A6I3WD98)
  L-histidine = trans-urocanate + NH4(+) [RHEA:21232]
Step 2 of 3: urocanate hydratase (EC 4.2.1.49). Genes: hutU (GNF76_09605, A0A6I3WBM8)
  4-imidazolone-5-propanoate = trans-urocanate + H2O [RHEA:13101]
Step 3 of 3: imidazolonepropionase (EC 3.5.2.7). Genes: hutI (GNF76_09565, A0A6I3W9G4)
  4-imidazolone-5-propanoate + H2O = N-formimidoyl-L-glutamate [RHEA:23660]
